A KEGG organism pathway
Organism: Myotis lucifugus (little brown bat) (Eukaryotes > Animals > Mammals > Chiroptera)
Derived from the reference map by orthology, which does not show that the pathway is active here.

## Interactions and regulation (reference wiring, genes placed by orthology)
  Key: -> activation, -| inhibition, => induced expression, =| repressed expression, --- binding, -+- dissociation, ..> indirect effect, -/- lost interaction, ... state change.
  TCN1 --- Cyanocobalamin/Methylcobalamin/Cobamide coenzyme
  ZNF76/ZNF143 --- HCFC1
  ZNF76/ZNF143 is linked to THAP11 (relation type not given)
  HCFC1 => MMACHC
  MMAB -> Cob(II)alamin (binding/association)
  Cobamide coenzyme -> MMUT
  Cobamide coenzyme --- MMAA
  MMAA --- MMUT
  CBLIF --- Cyanocobalamin/Methylcobalamin/Cobamide coenzyme
  TCN2 --- Cyanocobalamin/Methylcobalamin/Cobamide coenzyme
  TCN2 --- CD320
  CD320 --- TCN2
  TCN2 -+- Cyanocobalamin/Methylcobalamin/Cobamide coenzyme
  Hydroxocobalamin/Cyanocobalamin/Methylcobalamin -> MMACHC (binding/association)
  Cob(II)alamin --- MMADHC
  Cob(II)alamin -> MMADHC (binding/association)
  MMADHC ... Cob(II)alamin
  [Methionine synthase]-cob(II)alamin -> MTRR (binding/association)

## Genes
  MTR (102431108): methionine synthase isoform X1 [K00548; EC 2.1.1.13]
  MTRR (102430988): LOW QUALITY PROTEIN: methionine synthase reductase [K00597; EC 1.16.1.8]
  MMAB (102436541): cob(I)yrinic acid a,c-diamide adenosyltransferase, mitochondrial [K00798; EC 2.5.1.17]
  MMUT (102432350): methylmalonyl-CoA mutase, mitochondrial [K01847; EC 5.4.99.2]
  ABCD4 (102424744): LOW QUALITY PROTEIN: ATP-binding cassette sub-family D member 4 [K05678; EC 7.6.2.8]
  CD320 (102431645): CD320 antigen [K06734]
  MMAA (102433921): GTPase [K07588; EC 3.6.5.-]
  PRDX1 (102430863): peroxiredoxin-1 [K13279; EC 1.11.1.24]
  CBLIF (102435531): gastric intrinsic factor [K14615]
  LMBRD1 (102441822): probable lysosomal cobalamin transporter [K14617]
  MMACHC (102431183): methylmalonic aciduria and homocystinuria type C protein isoform X1 [K14618; EC 1.16.1.6, 2.5.1.151]
  TCN2 (102418426): transcobalamin-2 [K14619]
  HCFC1 (102419378): host cell factor 1 isoform X1 [K14966]
  ZNF76 (102434013): zinc finger protein 143/76 [K20828]
  ZNF143 (102442771): zinc finger protein 143/76 [K20828]
  THAP11 (102420268): THAP domain-containing protein 11 [K23211]
  TCN1 (102438324): transcobalamin-1 [K25741]
  MMADHC (102417004): cobalamin trafficking protein CblD [K26006]

The pathway described above: Cobalamin transport and metabolism - Myotis lucifugus (little brown bat)
KEGG pathway mlf04980
Class: Organismal Systems > Digestive system
